Lipid metabolism > glycerolipid biosynthesis > phosphatidate > plastidial phosphatidate biosynthesis > dihydroxyacetone phosphate reductase (SFD1)
Setaria italica, MapMan bin assignment (PLAZA 5.0)

Identifier: 5.2.1.1.1
Parent bin: Lipid metabolism > glycerolipid biosynthesis > phosphatidate > plastidial phosphatidate biosynthesis

Genes assigned to this bin (1):
- Seita.2G088200
